L-isoleucine biosynthesis in Solimonas fluminis

Class: Amino-acid biosynthesis. Proteins placed by automatic annotation (unreviewed entries).

Sub-pathway: 2-oxobutanoate from L-threonine
Step 1 of 1: threonine ammonia-lyase (EC 4.3.1.19). Genes: ilvA (C3942_00340, A0A2S5TK91)
  L-threonine = 2-oxobutanoate + NH4(+) [RHEA:22108]

Sub-pathway: L-isoleucine from 2-oxobutanoate
Step 1 of 4: acetolactate synthase (EC 2.2.1.6). Genes: ilvB (C3942_19000, A0A2S5TBL0), C3942_19010 (A0A2S5TBM7), ilvB (C3942_13040, A0A2S5TFK3)
  2 pyruvate + H(+) = (2S)-2-acetolactate + CO2 [RHEA:25249]
Step 2 of 4: ketol-acid reductoisomerase (NADP(+)) (EC 1.1.1.86); ketol-acid reductoisomerase [NAD(P)(+)] (EC 1.1.1.383). Genes: ilvC (C3942_19015, A0A2S5TBS5)
  (2R)-2,3-dihydroxy-3-methylbutanoate + NADP(+) = (2S)-2-acetolactate + NADPH + H(+) [RHEA:22068]
  (2R,3R)-2,3-dihydroxy-3-methylpentanoate + NADP(+) = (S)-2-ethyl-2-hydroxy-3-oxobutanoate + NADPH + H(+) [RHEA:13493]
Step 3 of 4: dihydroxy-acid dehydratase (EC 4.2.1.9). Genes: ilvD (C3942_01890, A0A2S5TL09)
  (2R)-2,3-dihydroxy-3-methylbutanoate = 3-methyl-2-oxobutanoate + H2O [RHEA:24809]
  (2R,3R)-2,3-dihydroxy-3-methylpentanoate = (S)-3-methyl-2-oxopentanoate + H2O [RHEA:27694]
Step 3 of 4: dihydroxy-acid dehydratase (EC 4.2.1.9). Genes: ilvD (C3942_01520, A0A2S5TKS6)
  (2R,3R)-2,3-dihydroxy-3-methylpentanoate = (S)-3-methyl-2-oxopentanoate + H2O [RHEA:27694]
  (2R)-2,3-dihydroxy-3-methylbutanoate = 3-methyl-2-oxobutanoate + H2O [RHEA:24809]
Step 4 of 4: branched-chain-amino-acid transaminase (EC 2.6.1.42). Genes: ilvE (C3942_12795, A0A2S5TFA9)
  L-leucine + 2-oxoglutarate = 4-methyl-2-oxopentanoate + L-glutamate [RHEA:18321]
  L-valine + 2-oxoglutarate = 3-methyl-2-oxobutanoate + L-glutamate [RHEA:24813]
  L-isoleucine + 2-oxoglutarate = (S)-3-methyl-2-oxopentanoate + L-glutamate [RHEA:24801]
Step 4 of 4: branched-chain-amino-acid transaminase (EC 2.6.1.42). Genes: ilvE (C3942_13035, A0A2S5TFE5)
  L-isoleucine + 2-oxoglutarate = (S)-3-methyl-2-oxopentanoate + L-glutamate [RHEA:24801]
  L-valine + 2-oxoglutarate = 3-methyl-2-oxobutanoate + L-glutamate [RHEA:24813]
  L-leucine + 2-oxoglutarate = 4-methyl-2-oxopentanoate + L-glutamate [RHEA:18321]
